Purine nucleoside salvage in Thermostaphylospora chromogena

Class: Purine metabolism. Proteins placed by automatic annotation (unreviewed entries).

Member: purine-nucleoside phosphorylase (EC 2.4.2.1). Genes: SAMN04489764_0921 (A0A1H1BFF9)
  a purine D-ribonucleoside + phosphate = a purine nucleobase + alpha-D-ribose 1-phosphate [RHEA:19805]
Member: purine-nucleoside phosphorylase (EC 2.4.2.1). Genes: SAMN04489764_2424 (A0A1H1EER3)
  a purine 2'-deoxy-D-ribonucleoside + phosphate = a purine nucleobase + 2-deoxy-alpha-D-ribose 1-phosphate [RHEA:36431]
